Organism: Wenzhouxiangella marina. Proteins placed by automatic annotation (unreviewed entries).

Sub-pathway: L-glutamate 5-semialdehyde from L-glutamate
Step 1 of 2: glutamate 5-kinase (EC 2.7.2.11). Genes: proB (WM2015_946, A0A0K0XUM7)
  L-glutamate + ATP = L-glutamyl 5-phosphate + ADP [RHEA:14877]
Step 2 of 2: glutamate-5-semialdehyde dehydrogenase (EC 1.2.1.41). Genes: proA (WM2015_960, A0A0K0XUP6)
  L-glutamate 5-semialdehyde + phosphate + NADP(+) = L-glutamyl 5-phosphate + NADPH + H(+) [RHEA:19541]

Sub-pathway: L-proline from L-glutamate 5-semialdehyde
Step 1 of 1: pyrroline-5-carboxylate reductase (EC 1.5.1.2). Genes: proC (WM2015_2713, A0A0K0XZM4)
  L-proline + NAD(+) = (S)-1-pyrroline-5-carboxylate + NADH + 2 H(+) [RHEA:14105]
  L-proline + NADP(+) = (S)-1-pyrroline-5-carboxylate + NADPH + 2 H(+) [RHEA:14109]

Pathway: L-proline biosynthesis (amino-acid biosynthesis) in Wenzhouxiangella marina.
